L-proline biosynthesis in Kribbella rubisoli

Class: Amino-acid biosynthesis. Proteins placed by automatic annotation (unreviewed entries).

Sub-pathway: L-glutamate 5-semialdehyde from L-glutamate
Step 1 of 2: glutamate 5-kinase (EC 2.7.2.11). Genes: proB (EV645_0315, A0A4Q7XMN6)
  L-glutamate + ATP = L-glutamyl 5-phosphate + ADP [RHEA:14877]
Step 2 of 2: glutamate-5-semialdehyde dehydrogenase (EC 1.2.1.41). Genes: proA (EV645_0316, A0A4V2G087)
  L-glutamate 5-semialdehyde + phosphate + NADP(+) = L-glutamyl 5-phosphate + NADPH + H(+) [RHEA:19541]

Sub-pathway: L-proline from L-glutamate 5-semialdehyde
Step 1 of 1: pyrroline-5-carboxylate reductase (EC 1.5.1.2). Genes: proC (EV645_2056, A0A4V2FZ24)
  L-proline + NAD(+) = (S)-1-pyrroline-5-carboxylate + NADH + 2 H(+) [RHEA:14105]
  L-proline + NADP(+) = (S)-1-pyrroline-5-carboxylate + NADPH + 2 H(+) [RHEA:14109]
